Two-component system - Lysobacter auxotrophicus
KEGG pathway laux02020
Organism: Lysobacter auxotrophicus (Prokaryotes > Bacteria > other Gammaproteobacteria > Lysobacter)
Derived from the reference map by orthology, which does not show that the pathway is active here.
Class: Environmental Information Processing > Signal transduction

Two-component signal transduction systems enable bacteria to sense, respond, and adapt to changes in their environment or in their intracellular state. Each two-component system consists of a sensor protein-histidine kinase (HK) and a response regulator (RR). In the prototypical two-component pathway, the sensor HK phosphorylates its own conserved His residue in response to a signal(s) in the environment. Subsequently, the phosphoryl group of HK is transferred onto a specific Asp residue on the RR. The activated RR can then effect changes in cellular physiology, often by regulating gene expression. Two-component pathways thus often enable cells to sense and respond to stimuli by inducing changes in transcription.

[Interactions and regulation (reference wiring, genes placed by orthology)]
Orthophosphate is linked to phoR (relation type not given).
phoR activates phoB by phosphorylation.
phoB induces expression of LA521A_10500 [ALP].
Magnesium cation is linked to LA521A_05990 [phoQ] (relation type not given).
LA521A_05990 [phoQ] activates LA521A_05980 [phoP] by phosphorylation.
LA521A_05980 [phoP] induces expression of LA521A_32240 [phoN].
Polymyxin B is linked to LA521A_05990 [phoQ] (relation type not given).
creC activates creB by phosphorylation.
glnD activates LA521A_35990 [glnB].
LA521A_35990 [glnB] activates LA521A_36550 [glnL].
LA521A_36550 [glnL] activates ntrC by phosphorylation.
ntrC induces expression of glnA.
Nitrogen is linked to LA521A_36550 [glnL] (relation type not given).
LA521A_07630 [pilS] activates the complex of LA521A_07620 [pilR] + rpoN/LA521A_28890 [rpoN] by phosphorylation.
The complex of LA521A_07620 [pilR] + rpoN/LA521A_28890 [rpoN] induces expression of LA521A_07610 [pilA].
The complex of LA521A_08390 [pilJ] + LA521A_08400 [chpA] + LA521A_08380 [pilI] activates pilG and pilH/LA521A_08370 [pilH] by phosphorylation.
The complex of LA521A_30720 [cheA]/LA521A_30790 [cheA] + LA521A_10930 [mcp] group (LA521A_10930 [mcp], LA521A_19670 [mcp], LA521A_26380 [mcp], LA521A_30810 [mcp], LA521A_30840 [mcp], LA521A_30850 [mcp], LA521A_30880 [mcp], LA521A_30920 [mcp]) + LA521A_30760 [cheW]/LA521A_30800 [cheW] activates cheY/LA521A_30780 [cheY], LA521A_03960 [cheB]/LA521A_30910 [cheB] and LA521A_30300 [cheV] by phosphorylation.
LA521A_03960 [cheB]/LA521A_30910 [cheB] inhibits LA521A_10930 [mcp] group by demethylation.
LA521A_30890 [cheR] activates LA521A_10930 [mcp] group by methylation.
LA521A_08400 [chpA] activates LA521A_08410 [chpB] by phosphorylation.
LA521A_08410 [chpB] inhibits LA521A_08390 [pilJ] by demethylation.
cis-11-Methyl-2-dodecenoic acid/12-Methyltetradecanoic acid is linked to LA521A_20460 [rpfC] (relation type not given).
LA521A_20460 [rpfC] activates LA521A_20470 [rpfG] by phosphorylation.
LA521A_20460 [rpfC] dissociates from LA521A_20450 [rpfF].
LA521A_20470 [rpfG] acts indirectly on rpoN/LA521A_28890 [rpoN].
LA521A_16630 [regB] activates LA521A_16640 [regA] by phosphorylation.
LA521A_16640 [regA] induces expression of petA, LA521A_27930 [CYTB], LA521A_27920 [CYC1], ccoN, ccoO, LA521A_05630 [ccoQ], ccoP/LA521A_16260 [ccoP], LA521A_02980 [cydA] and cydB.
flgM inhibits LA521A_30690 [fliA].

[Genes]
phoR (LA521A_24880): phosphate regulon sensor histidine kinase PhoR [K07636; EC 2.7.13.3]
phoB (LA521A_24870): phosphate regulon transcriptional regulator PhoB [K07657]
LA521A_10500: alkaline phosphatase [K01077; EC 3.1.3.1]
pstS (LA521A_12150): phosphate ABC transporter substrate-binding protein PstS [K02040]
pstS (LA521A_12160): phosphate ABC transporter substrate-binding protein PstS [K02040]
LA521A_12250: substrate-binding domain-containing protein [K02040]
LA521A_05990: ATP-binding protein [K07637; EC 2.7.13.3]
LA521A_05980: response regulator transcription factor [K07660]
LA521A_32240: phosphatase PAP2 family protein [K09474; EC 3.1.3.2]
LA521A_25200: response regulator [K07659]
LA521A_05050: trypsin-like peptidase domain-containing protein [K04771; EC 3.4.21.107]
LA521A_24290: DegQ family serine endoprotease [K04771; EC 3.4.21.107]
creC (LA521A_24980): two-component system sensor histidine kinase CreC [K07641; EC 2.7.13.3]
creB (LA521A_24990): two-component system response regulator CreB [K07663]
msrP (LA521A_21360): protein-methionine-sulfoxide reductase catalytic subunit MsrP [K07147; EC 1.8.-.-]
msrQ (LA521A_21370): protein-methionine-sulfoxide reductase heme-binding subunit MsrQ [K17247]
LA521A_30420: flagellin [K02406]
LA521A_30690: RNA polymerase sigma factor FliA [K02405]
motA (LA521A_05390): flagellar motor stator protein MotA [K02556]
LA521A_30730: flagellar motor protein [K02556]
LA521A_35530: COX15/CtaA family protein [K02259; EC 1.17.99.9]
dnaA (LA521A_00010): chromosomal replication initiator protein DnaA [K02313]
LA521A_23870: M15 family metallopeptidase [K08641; EC 3.4.13.22]
LA521A_25500: D-alanyl-D-alanine carboxypeptidase family protein [K07260; EC 3.4.17.14]
LA521A_04400: LytTR family DNA-binding domain-containing protein [K08083]
LA521A_37210: ATP-binding cassette domain-containing protein [K09697; EC 7.2.2.4]
LA521A_37220: ABC transporter permease [K09696]
LA521A_15940: response regulator transcription factor [K07687]
LA521A_20510: response regulator transcription factor [K07687]
LA521A_20520: response regulator [K07687]
LA521A_20970: response regulator [K07689]
csrA (LA521A_12680): carbon storage regulator CsrA [K03563]
LA521A_20530: transporter substrate-binding domain-containing protein [K07679; EC 2.7.13.3]
LA521A_29680: serine hydrolase [K01467; EC 3.5.2.6]
LA521A_14320: spore coat U domain-containing protein [K27078]
LA521A_14360: spore coat U domain-containing protein [K27078]
LA521A_14340: molecular chaperone [K07346]
LA521A_01620: fimbrial biogenesis outer membrane usher protein [K07347]
LA521A_14330: fimbria/pilus outer membrane usher protein [K07347]
LA521A_35260: fimbrial biogenesis outer membrane usher protein [K07347]
glnD (LA521A_11740): [protein-PII] uridylyltransferase [K00990; EC 2.7.7.59]
LA521A_35990: P-II family nitrogen regulator [K04751]
LA521A_36550: ATP-binding protein [K07708; EC 2.7.13.3]
ntrC (LA521A_36560): nitrogen regulation protein NR(I) [K07712]
glnA (LA521A_36310): type I glutamate--ammonia ligase [K01915; EC 6.3.1.2]
LA521A_23050: acetyl-CoA C-acyltransferase [K00626; EC 2.3.1.9]
LA521A_36680: acetyl-CoA C-acetyltransferase [K00626; EC 2.3.1.9]
LA521A_07630: ATP-binding protein [K02668; EC 2.7.13.3]
LA521A_07620: sigma-54 dependent transcriptional regulator [K02667]
LA521A_28890: RNA polymerase factor sigma-54 [K03092]
rpoN (LA521A_30480): RNA polymerase factor sigma-54 [K03092]
LA521A_07610: pilin [K02650]
LA521A_30890: chemotaxis protein CheR [K00575; EC 2.1.1.80]
LA521A_10930: methyl-accepting chemotaxis protein [K03406]
LA521A_19670: methyl-accepting chemotaxis protein [K03406]
LA521A_26380: Cache 3/Cache 2 fusion domain-containing protein [K03406]
LA521A_30810: methyl-accepting chemotaxis protein [K03406]
LA521A_30840: methyl-accepting chemotaxis protein [K03406]
LA521A_30850: methyl-accepting chemotaxis protein [K03406]
LA521A_30880: hypothetical protein [K03406]
LA521A_30920: methyl-accepting chemotaxis protein [K03406]
LA521A_30760: chemotaxis protein CheW [K03408]
LA521A_30800: chemotaxis protein CheW [K03408]
LA521A_30720: chemotaxis protein CheA [K03407; EC 2.7.13.3]
LA521A_30790: chemotaxis protein CheW [K03407; EC 2.7.13.3]
cheY (LA521A_30700): chemotaxis response regulator CheY [K03413]
LA521A_30780: response regulator [K03413]
LA521A_03960: chemotaxis protein CheB [K03412; EC 3.1.1.61, 3.5.1.44]
LA521A_30910: chemotaxis response regulator protein-glutamate methylesterase [K03412; EC 3.1.1.61, 3.5.1.44]
LA521A_30300: chemotaxis protein [K03415]
LA521A_08390: methyl-accepting chemotaxis protein [K02660]
LA521A_08380: chemotaxis protein CheW [K02659]
LA521A_08400: Hpt domain-containing protein [K06596]
pilG (LA521A_08360): twitching motility response regulator PilG [K02657]
LA521A_08370: response regulator [K02658]
pilH (LA521A_14720): twitching motility response regulator PilH [K02658]
LA521A_08410: chemotaxis protein [K06597]
LA521A_08420: chemotaxis protein CheW [K06598]
LA521A_04210: TRAP transporter substrate-binding protein [K11688]
LA521A_04200: TRAP transporter small permease [K11689]
LA521A_04190: TRAP transporter large permease [K11690]
LA521A_30500: sigma-54 dependent transcriptional regulator [K10941]
LA521A_20460: ATP-binding protein [K10715; EC 2.7.13.3]
LA521A_20470: two-component system response regulator [K13815]
crp (LA521A_06510): cAMP-activated global transcriptional regulator CRP [K10914]
LA521A_20450: crotonase/enoyl-CoA hydratase family protein [K13816]
LA521A_16630: ATP-binding protein [K15011; EC 2.7.13.3]
LA521A_16640: response regulator transcription factor [K15012]
petA (LA521A_27940): ubiquinol-cytochrome c reductase iron-sulfur subunit [K00411; EC 7.1.1.8]
LA521A_27930: cytochrome bc complex cytochrome b subunit [K00412]
LA521A_27920: cytochrome c1 [K00413]
ccoN (LA521A_05650): cytochrome-c oxidase, cbb3-type subunit I [K00404; EC 7.1.1.9]
ccoO (LA521A_05640): cytochrome-c oxidase, cbb3-type subunit II [K00405]
LA521A_05630: CcoQ/FixQ family Cbb3-type cytochrome c oxidase assembly chaperone [K00407]
ccoP (LA521A_05620): cytochrome-c oxidase, cbb3-type subunit III [K00406]
LA521A_16260: cytochrome c [K00406]
LA521A_02980: cytochrome ubiquinol oxidase subunit I [K00425; EC 7.1.1.7]
cydB (LA521A_02990): cytochrome d ubiquinol oxidase subunit II [K00426; EC 7.1.1.7]
LA521A_32230: TolC family outer membrane protein [K12340]
LA521A_12910: polysaccharide biosynthesis/export family protein [K01991]
LA521A_21760: polysaccharide export protein [K01991]
LA521A_22610: polysaccharide biosynthesis/export family protein [K01991]
LA521A_21810: low molecular weight phosphotyrosine protein phosphatase [K25307; EC 3.1.3.48]
LA521A_22500: low molecular weight phosphotyrosine protein phosphatase [K25307; EC 3.1.3.48]
LA521A_22520: polysaccharide biosynthesis tyrosine autokinase [K16692; EC 2.7.10.3]
wecB (LA521A_06700): UDP-N-acetylglucosamine 2-epimerase (non-hydrolyzing) [K01791; EC 5.1.3.14]
LA521A_04250: pectinesterase family protein [K01051; EC 3.1.1.11]
LA521A_11690: FecR domain-containing protein [K07165]
flgM (LA521A_30280): flagellar biosynthesis anti-sigma factor FlgM [K02398]

[Compounds on the reference map, across all species]
Oxygen; Orthophosphate; L-Glutamate; D-Glucose; Manganese; Oxaloacetate; Zinc cation; Succinate; L-Aspartate; L-Glutamine; Copper; Nitrite; D-Glucose 6-phosphate; Fumarate; (S)-Malate; Citrate; Acetoacetate; CO; Potassium cation; Nitrate; Hydrogen; Nickel; Magnesium cation; Ubiquinone; Nitric oxide; L-Noradrenaline; Nitrogen; L-Adrenaline; Menaquinone; L-Fucose; Trimethylamine N-oxide; Bacitracin; Tetrathionate; (3R)-3-Hydroxydodecanoyl-[acyl-carrier protein]; 2-Demethylmenaquinone; Fe-enterobactin; Vancomycin; Lead; Polymyxin B; N-(3-(S)-Hydroxybutyryl)homoserine lactone; 3-Hydroxy-palmitic acid methyl ester; Ramoplanin A2; Colistin sulfate; Fe3+; AI-2; 3',5'-Cyclic diGMP; CAI-1; 12-Methyltetradecanoic acid; cis-11-Methyl-2-dodecenoic acid; AIP-1; CSP; AIP-2; AIP-3; AIP-4; AgrD1 peptide

[Related pathways]
Oxidative phosphorylation; Peptidoglycan biosynthesis; Nitrogen metabolism; Bacterial chemotaxis; Flagellar assembly; Bacterial secretion system
